# Peptidoglycan biosynthesis - Capillimicrobium parvum
KEGG pathway sbae00550
Organism: Capillimicrobium parvum (Prokaryotes > Bacteria > Actinomycetota > Capillimicrobium)
Derived from the reference map by orthology, which does not show that the pathway is active here.
Class: Metabolism > Glycan biosynthesis and metabolism

Peptidoglycan is a macromolecule made of long aminosugar strands cross-linked by short peptides. It forms the cell wall in bacteria surrounding the cytoplasmic membrane. The glycan strands are typically comprised of repeating N-acetylglucosamine (GlcNAc) and N-acetylmuramic acid (MurNAc) disaccharides. Each MurNAc is linked to a peptide of three to five amino acid residues. Disaccharide subunits are first assembled on the cytoplasmic side of the bacterial membrane on a polyisoprenoid anchor (lipid I and II). Polymerization of disaccharide subunits by transglycosylases and cross-linking of glycan strands by transpeptidases occur on the other side of the membrane. Bacterial cell wall biosynthesis inhibitors form a major class of antibiotics.

Reactions
UDP-N-acetyl-alpha-D-glucosamine => UDP-N-acetyl-3-(1-carboxyvinyl)-D-glucosamine. Phosphoenolpyruvate + UDP-N-acetyl-alpha-D-glucosamine <=> UDP-N-acetyl-3-(1-carboxyvinyl)-D-glucosamine + Orthophosphate (R00660, EC 2.5.1.7). Catalysed by UDP-N-acetylglucosamine 1-carboxyvinyltransferase: murAB (DSM104329_02702).
UDP-N-acetyl-3-(1-carboxyvinyl)-D-glucosamine => UDP-N-acetylmuramate. UDP-N-acetylmuramate + NAD+ <=> UDP-N-acetyl-3-(1-carboxyvinyl)-D-glucosamine + NADH + H+ (R03191, EC 1.3.1.98). Catalysed by UDP-N-acetylmuramate dehydrogenase: murB (DSM104329_01802).
UDP-N-acetylmuramate => UDP-N-acetylmuramoyl-L-alanine. ATP + UDP-N-acetylmuramate + L-Alanine <=> ADP + Orthophosphate + UDP-N-acetylmuramoyl-L-alanine (R03193, EC 6.3.2.8). Catalysed by UDP-N-acetylmuramate--alanine ligase: murC (DSM104329_02146).
UDP-N-acetylmuramoyl-L-alanyl-gamma-D-glutamyl-L-lysine + D-Alanyl-D-alanine => UDPMurNAc(oyl-L-Ala-D-gamma-Glu-L-Lys-D-Ala-D-Ala). ATP + UDP-N-acetylmuramoyl-L-alanyl-gamma-D-glutamyl-L-lysine + D-Alanyl-D-alanine <=> ADP + Orthophosphate + UDPMurNAc(oyl-L-Ala-D-gamma-Glu-L-Lys-D-Ala-D-Ala) (R04573, EC 6.3.2.10). Catalysed by UDP-N-acetylmuramoyl-tripeptide--D-alanyl-D-alanine ligase: murF (DSM104329_02141).
UDPMurNAc(oyl-L-Ala-D-gamma-Glu-L-Lys-D-Ala-D-Ala) + di-trans,poly-cis-Undecaprenyl phosphate => MurAc(oyl-L-Ala-D-gamma-Glu-L-Lys-D-Ala-D-Ala)-diphospho-undecaprenol. UDPMurNAc(oyl-L-Ala-D-gamma-Glu-L-Lys-D-Ala-D-Ala) + di-trans,poly-cis-Undecaprenyl phosphate <=> UMP + MurAc(oyl-L-Ala-D-gamma-Glu-L-Lys-D-Ala-D-Ala)-diphospho-undecaprenol (R05629, EC 2.7.8.13). Catalysed by phospho-N-acetylmuramoyl-pentapeptide-transferase: mraY (DSM104329_02142).
MurAc(oyl-L-Ala-D-gamma-Glu-L-Lys-D-Ala-D-Ala)-diphospho-undecaprenol => Undecaprenyl-diphospho-N-acetylmuramoyl-(N-acetylglucosamine)-L-alanyl-gamma-D-glutamyl-L-lysyl-D-alanyl-D-alanine. MurAc(oyl-L-Ala-D-gamma-Glu-L-Lys-D-Ala-D-Ala)-diphospho-undecaprenol + UDP-N-acetyl-alpha-D-glucosamine <=> Undecaprenyl-diphospho-N-acetylmuramoyl-(N-acetylglucosamine)-L-alanyl-gamma-D-glutamyl-L-lysyl-D-alanyl-D-alanine + UDP (R05662, EC 2.4.1.227). Catalysed by UDP-N-acetylglucosamine--N-acetylmuramyl-(pentapeptide) pyrophosphoryl-undecaprenol N-acetylglucosamine transferase: murG (DSM104329_02144).
Undecaprenyl-diphospho-N-acetylmuramoyl-(N-acetylglucosamine)-L-alanyl-gamma-D-glutamyl-L-lysyl-D-alanyl-D-alanine => Undecaprenyl-diphospho-N-acetylmuramoyl-(N-acetylglucosamine)-L-alanyl-D-isoglutaminyl-L-lysyl-D-alanyl-D-alanine. ATP + Undecaprenyl-diphospho-N-acetylmuramoyl-(N-acetylglucosamine)-L-alanyl-gamma-D-glutamyl-L-lysyl-D-alanyl-D-alanine + Ammonia <=> ADP + Orthophosphate + Undecaprenyl-diphospho-N-acetylmuramoyl-(N-acetylglucosamine)-L-alanyl-D-isoglutaminyl-L-lysyl-D-alanyl-D-alanine (R05030, EC 6.3.5.13). Catalysed by lipid II isoglutaminyl synthase (glutamine-hydrolysing): gatD (DSM104329_03059); lipid II isoglutaminyl synthase (glutamine-hydrolysing): murT (DSM104329_03057).
UDP-N-acetylmuramoyl-L-alanyl-D-glutamate => UDP-N-acetylmuramoyl-L-alanyl-gamma-D-glutamyl-meso-2,6-diaminopimelate. ATP + UDP-N-acetylmuramoyl-L-alanyl-D-glutamate + meso-2,6-Diaminoheptanedioate <=> ADP + Orthophosphate + UDP-N-acetylmuramoyl-L-alanyl-gamma-D-glutamyl-meso-2,6-diaminopimelate (R02788, EC 6.3.2.13). Catalysed by UDP-N-acetylmuramoyl-L-alanyl-D-glutamate--2,6-diaminopimelate ligase: murE (DSM104329_02140).
UDP-N-acetylmuramoyl-L-alanyl-gamma-D-glutamyl-meso-2,6-diaminopimelate + D-Alanyl-D-alanine => UDP-N-acetylmuramoyl-L-alanyl-D-glutamyl-6-carboxy-L-lysyl-D-alanyl-D-alanine. ATP + UDP-N-acetylmuramoyl-L-alanyl-gamma-D-glutamyl-meso-2,6-diaminopimelate + D-Alanyl-D-alanine <=> ADP + Orthophosphate + UDP-N-acetylmuramoyl-L-alanyl-D-glutamyl-6-carboxy-L-lysyl-D-alanyl-D-alanine (R04617, EC 6.3.2.10). Catalysed by UDP-N-acetylmuramoyl-tripeptide--D-alanyl-D-alanine ligase: murF.
UDP-N-acetylmuramoyl-L-alanyl-D-glutamyl-6-carboxy-L-lysyl-D-alanyl-D-alanine + di-trans,poly-cis-Undecaprenyl phosphate => Undecaprenyl-diphospho-N-acetylmuramoyl-L-alanyl-D-glutamyl-meso-2,6-diaminopimeloyl-D-alanyl-D-alanine. UDP-N-acetylmuramoyl-L-alanyl-D-glutamyl-6-carboxy-L-lysyl-D-alanyl-D-alanine + di-trans,poly-cis-Undecaprenyl phosphate <=> UMP + Undecaprenyl-diphospho-N-acetylmuramoyl-L-alanyl-D-glutamyl-meso-2,6-diaminopimeloyl-D-alanyl-D-alanine (R05630, EC 2.7.8.13). Catalysed by phospho-N-acetylmuramoyl-pentapeptide-transferase: mraY.
Undecaprenyl-diphospho-N-acetylmuramoyl-L-alanyl-D-glutamyl-meso-2,6-diaminopimeloyl-D-alanyl-D-alanine => Undecaprenyl-diphospho-N-acetylmuramoyl-(N-acetylglucosamine)-L-alanyl-D-glutamyl-meso-2,6-diaminopimeloyl-D-alanyl-D-alanine. Undecaprenyl-diphospho-N-acetylmuramoyl-L-alanyl-D-glutamyl-meso-2,6-diaminopimeloyl-D-alanyl-D-alanine + UDP-N-acetyl-alpha-D-glucosamine <=> Undecaprenyl-diphospho-N-acetylmuramoyl-(N-acetylglucosamine)-L-alanyl-D-glutamyl-meso-2,6-diaminopimeloyl-D-alanyl-D-alanine + UDP (R05032, EC 2.4.1.227). Catalysed by UDP-N-acetylglucosamine--N-acetylmuramyl-(pentapeptide) pyrophosphoryl-undecaprenol N-acetylglucosamine transferase: murG.
UDP-N-acetylmuramoyl-L-alanine => UDP-N-acetyl-alpha-D-muramoyl-L-alanyl-L-glutamate. ATP + UDP-N-acetylmuramoyl-L-alanine + L-Glutamate <=> ADP + Orthophosphate + UDP-N-acetyl-alpha-D-muramoyl-L-alanyl-L-glutamate (R12272, EC 6.3.2.53). Catalysed by UDP-N-acetylmuramoyl-L-alanine---L-glutamate ligase: murD2 (DSM104329_01985).
UDP-N-acetyl-alpha-D-muramoyl-L-alanyl-L-glutamate => UDP-N-acetylmuramoyl-L-alanyl-D-glutamate. ATP + UDP-N-acetyl-alpha-D-muramoyl-L-alanyl-L-glutamate + H2O <=> AMP + Diphosphate + UDP-N-acetylmuramoyl-L-alanyl-D-glutamate (R12271, EC 5.1.1.23). Catalysed by UDP-N-acetyl-alpha-D-muramoyl-L-alanyl-L-glutamate epimerase: murL (DSM104329_01986).
UDP-N-acetyl-3-(1-carboxyvinyl)-D-glucosamine => UDP-N-acetylmuramate. UDP-N-acetylmuramate + NADP+ <=> UDP-N-acetyl-3-(1-carboxyvinyl)-D-glucosamine + NADPH + H+ (R03192, EC 1.3.1.98). Catalysed by UDP-N-acetylmuramate dehydrogenase: murB.
D-Alanine <=> D-Alanyl-D-alanine. ATP + 2 D-Alanine <=> ADP + Orthophosphate + D-Alanyl-D-alanine (R01150, EC 6.3.2.4). Catalysed by D-alanine-D-alanine ligase: ddl (DSM104329_00018), ddlB (DSM104329_05750).
trans,trans-Farnesyl diphosphate => di-trans,poly-cis-Undecaprenyl diphosphate. trans,trans-Farnesyl diphosphate + 8 Isopentenyl diphosphate <=> di-trans,poly-cis-Undecaprenyl diphosphate + 8 Diphosphate (R06447, EC 2.5.1.31). Catalysed by undecaprenyl diphosphate synthase: uppS (DSM104329_02728).
di-trans,poly-cis-Undecaprenyl diphosphate => di-trans,poly-cis-Undecaprenyl phosphate. di-trans,poly-cis-Undecaprenyl diphosphate + H2O <=> di-trans,poly-cis-Undecaprenyl phosphate + Orthophosphate (R05627, EC 3.6.1.27). Catalysed by undecaprenyl-diphosphatase: uppP_1 (DSM104329_00123), uppP_2 (DSM104329_04964).

Other genes on the map
DSM104329_00642: hypothetical protein [K07260; EC 3.4.17.14]

Compounds on the reference map, across all species
UDP-N-acetyl-alpha-D-glucosamine; D-Alanine; trans,trans-Farnesyl diphosphate; UDP-N-acetylmuramoyl-L-alanyl-D-glutamate; D-Alanyl-D-alanine; UDP-N-acetylmuramate; UDP-N-acetylmuramoyl-L-alanine; di-trans,poly-cis-Undecaprenyl diphosphate; UDP-N-acetyl-3-(1-carboxyvinyl)-D-glucosamine; UDPMurNAc(oyl-L-Ala-D-gamma-Glu-L-Lys-D-Ala-D-Ala); MurAc(oyl-L-Ala-D-gamma-Glu-L-Lys-D-Ala-D-Ala)-diphospho-undecaprenol; UDP-N-acetylmuramoyl-L-alanyl-gamma-D-glutamyl-meso-2,6-diaminopimelate; UDP-N-acetylmuramoyl-L-alanyl-D-glutamyl-6-carboxy-L-lysyl-D-alanyl-D-alanine; UDP-N-acetylmuramoyl-L-alanyl-gamma-D-glutamyl-L-lysine; Undecaprenyl-diphospho-N-acetylmuramoyl-(N-acetylglucosamine)-L-alanyl-gamma-D-glutamyl-L-lysyl-D-alanyl-D-alanine; Undecaprenyl-diphospho-N-acetylmuramoyl-(N-acetylglucosamine)-L-alanyl-D-isoglutaminyl-L-lysyl-D-alanyl-D-alanine; Undecaprenyl-diphospho-N-acetylmuramoyl-(N-acetylglucosamine)-L-alanyl-D-isoglutaminyl-L-lysyl-(glycyl)5-D-alanyl-D-alanine; Crosslinked peptidoglycan; Undecaprenyl-diphospho-N-acetylmuramoyl-L-alanyl-D-glutamyl-meso-2,6-diaminopimeloyl-D-alanyl-D-alanine; Undecaprenyl-diphospho-N-acetylmuramoyl-(N-acetylglucosamine)-L-alanyl-D-glutamyl-meso-2,6-diaminopimeloyl-D-alanyl-D-alanine; Undecaprenyl-diphospho-N-acetylmuramoyl-(N-acetylglucosamine)-L-alanyl-D-isoglutaminyl-L-lysyl-(glycyl)-D-alanyl-D-alanine; Undecaprenyl-diphospho-N-acetylmuramoyl-(N-acetylglucosamine)-L-alanyl-D-isoglutaminyl-L-lysyl-(glycyl)3-D-alanyl-D-alanine; Undecaprenyl-diphospho-N-acetylmuramoyl-(N-acetylglucosamine)-L-alanyl-gamma-D-glutamyl-L-lysyl-(L-alanyl-L-alanyl)-D-alanyl-D-alanine; Undecaprenyl-diphospho-N-acetylmuramoyl-(N-acetylglucosamine)-L-alanyl-gamma-D-glutamyl-L-lysyl-(L-alanyl)-D-alanyl-D-alanine; di-trans,poly-cis-Undecaprenyl phosphate; di-trans,poly-cis-Undecaprenol; UDP-N-acetyl-alpha-D-muramoyl-L-alanyl-L-glutamate

Related pathways
D-Amino acid metabolism; Amino sugar and nucleotide sugar metabolism; Terpenoid backbone biosynthesis
